Tetrahydrofolate interconversion in Nocardioides zeae

Class: One-carbon metabolism. Proteins placed by automatic annotation (unreviewed entries).

Member: glycine hydroxymethyltransferase (EC 2.1.2.1). Genes: glyA (G3T38_02915, A0A6P0HFY2)
  (6R)-5,10-methylene-5,6,7,8-tetrahydrofolate + glycine + H2O = (6S)-5,6,7,8-tetrahydrofolate + L-serine [RHEA:15481]
Member: methylenetetrahydrofolate reductase (NADH) (EC 1.5.1.54); methylenetetrahydrofolate reductase [NAD(P)H] (EC 1.5.1.20). Genes: metF (G3T38_01775, A0A6P0HFC5)
  (6S)-5-methyl-5,6,7,8-tetrahydrofolate + NAD(+) = (6R)-5,10-methylene-5,6,7,8-tetrahydrofolate + NADH + H(+) [RHEA:19821]
Member: methenyltetrahydrofolate cyclohydrolase (EC 3.5.4.9); methylenetetrahydrofolate dehydrogenase (NADP(+)) (EC 1.5.1.5). Genes: folD (G3T38_12080, A0A6P0HN10)
  (6R)-5,10-methenyltetrahydrofolate + H2O = (6R)-10-formyltetrahydrofolate + H(+) [RHEA:23700]
  (6R)-5,10-methylene-5,6,7,8-tetrahydrofolate + NADP(+) = (6R)-5,10-methenyltetrahydrofolate + NADPH [RHEA:22812]
